Organism: Bos taurus

Inferred computationally, by protein orthology, from the curated human pathway; names of forms and residue numbers follow that pathway's proteins.

Steps:

Step 1. HINT1, HDAC1, and SIN3A bind CTNNB1 at the CCND1 promoter
Equation: TCF/LEF:CTNNB1:CCND1 gene + HDAC1 + HINT1 dimer + SIN3A => HINT1:HDAC1:SIN3A:TCF/LEF:CTNNB1:CCND1 gene
Takes place in: nucleoplasm
Where:
  TCF/LEF:CTNNB1:CCND1 gene = complex of Ghost homologue of CCND1 gene, TCF/LEF:CTNNB1
  TCF/LEF:CTNNB1 = complex of CTNNB1, TCF/LEF
  TCF/LEF = any of TCF7L1, TCF7L2, LEF1, TCF7
  HINT1 dimer = complex of 2 Homologues of HINT1
  Homologues of HINT1 = any of A0A3Q1MQJ9, A0A3Q1NC15, A0A452DIE9
  HINT1:HDAC1:SIN3A:TCF/LEF:CTNNB1:CCND1 gene = complex of TCF/LEF:CTNNB1:CCND1 gene, HDAC1, HINT1 dimer, SIN3A
References, PMID: 22647378

Members (10): A0A3Q1MQJ9, A0A3Q1NC15, A0A452DIE9, CTNNB1, HDAC1, LEF1, SIN3A, TCF7, TCF7L1, TCF7L2

Pathway: Regulation of MITF-M-dependent genes involved in cell cycle and proliferation
Reactome R-BTA-9825892

Parent pathway: MITF-M-dependent gene expression

References, PMID: 17371876, 17182868, 20726948, 18786412, 15716956, 31123060, 16455654, 15623583, 25670789, 21258399